# Nitrogen metabolism - Methanobrevibacter millerae
KEGG pathway mmil00910
Organism: Methanobrevibacter millerae (Prokaryotes > Archaea > Methanobacteriota > Methanobrevibacter)
Derived from the reference map by orthology, which does not show that the pathway is active here.
Class: Metabolism > Energy metabolism

The biological process of the nitrogen cycle is a complex interplay among different microorganisms catalyzing different reactions, where nitrogen is found in various oxidation states ranging from +5 in nitrate to -3 in ammonia. The core nitrogen cycle involves four reduction pathways and two oxidation pathways. Nitrogen fixation is the process of reducing atmospheric molecular nitrogen to ammonia, a biologically useful reduced form incorporated into amino acids and other vital compounds. The ability of fixing atmospheric nitrogen by the nitrogenase enzyme complex is present in restricted prokaryotes (diazotrophs). The other reduction pathways are assimilatory nitrate reduction and dissimilatory nitrate reduction both for conversion to ammonia, and denitrification. Denitrification is a respiration in which nitrate or nitrite is reduced as a terminal electron acceptor under low oxygen or anoxic conditions, producing gaseous nitrogen compounds (N2, NO and N2O) to the atmosphere. The two oxidation pathways are nitrification and anaerobic ammonium oxidation (anammox). Nitrification is the oxidation of ammonia (NH3) with oxygen into nitrite followed by the oxidation of nitrite into nitrate. The first step is performed by ammonia-oxidizing microorganisms (e.g., Nitrosomonas and Nitrosococcus) and the second step by nitrite-oxidizing microorganisms (e.g., Nitrobacter). Anammox is a biochemical process of oxidizing ammonium (NH4+) into dinitrogen gas (N2) using nitrite as an electron acceptor. It occurs in the anammoxosome, a membrane bound compartment inside the cytoplasm, of anammox bacteria (e.g., Planctomycetes).

Reactions:
Ammonia => L-Glutamine. ATP + L-Glutamate + Ammonia <=> ADP + Orthophosphate + L-Glutamine (R00253, EC 6.3.1.2). Catalysed by glutamine synthetase: glnA1 (sm9_1450), glnA2 (sm9_2168).
L-Glutamate <=> Ammonia. L-Glutamate + NADP+ + H2O <=> 2-Oxoglutarate + Ammonia + NADPH + H+ (R00248, EC 1.4.1.4). Catalysed by glutamate dehydrogenase (NADP+): gdhA (sm9_1844).
CO2 => HCO3-. HCO3- + H+ <=> CO2 + H2O (R10092, EC 4.2.1.1). Catalysed by carbonic anhydrase: cab (sm9_0059).
Hydroxylamine => Ammonia. Ammonia + NAD+ + H2O <=> Hydroxylamine + NADH + H+ (R00143, EC 1.7.99.1). Catalysed by hydroxylamine reductase: hcp (sm9_1633).
